Organism: Carica papaya
Source: MapMan bin assignment (PLAZA 5.0)

Genes assigned to this bin (1):
- Cpa.g.sc183.30

MapMan bin: Carbohydrate metabolism > sucrose metabolism > translocation > sucrose transporter
Identifier: 3.1.3.1
Parent bin: Carbohydrate metabolism > sucrose metabolism > translocation
